L-leucine biosynthesis in Anaerosphaera aminiphila DSM 21120

Class: Amino-acid biosynthesis. Proteins placed by automatic annotation (unreviewed entries).

Sub-pathway: L-leucine from 3-methyl-2-oxobutanoate
Step 1 of 4: 2-isopropylmalate synthase (EC 2.3.3.13). Genes: leuA (SAMN02745245_00853, A0A1M5R8D8)
  3-methyl-2-oxobutanoate + acetyl-CoA + H2O = (2S)-2-isopropylmalate + CoA + H(+) [RHEA:21524]
Step 2 of 4: 3-isopropylmalate dehydratase (EC 4.2.1.33). Genes: SAMN02745245_00851 (A0A1M5R7E6), SAMN02745245_00852 (A0A1M5R7H9)
  (2R,3S)-3-isopropylmalate = (2S)-2-isopropylmalate [RHEA:32287]
Step 3 of 4: 3-isopropylmalate dehydrogenase (EC 1.1.1.85). Genes: leuB (SAMN02745245_00850, A0A1M5R7C0)
  (2R,3S)-3-isopropylmalate + NAD(+) = 4-methyl-2-oxopentanoate + CO2 + NADH [RHEA:32271]
Step 4 of 4: branched-chain-amino-acid transaminase (EC 2.6.1.42). Genes: SAMN02745245_00844 (A0A1M5R754)
  L-valine + 2-oxoglutarate = 3-methyl-2-oxobutanoate + L-glutamate [RHEA:24813]
  L-leucine + 2-oxoglutarate = 4-methyl-2-oxopentanoate + L-glutamate [RHEA:18321]
  L-isoleucine + 2-oxoglutarate = (S)-3-methyl-2-oxopentanoate + L-glutamate [RHEA:24801]
